EMBL GEMs Desulfobulbus japonicus DSM 18378: Tyrosine, Tryptophan, and Phenylalanine Metabolism
Organism: Desulfobulbus japonicus DSM 18378
23 reactions and 34 genes.
The model file names no subsystems; reactions are grouped by the subsystem or pathway that their identifiers have in BiGG, VMH, KEGG or MetaCyc, so a group may be only a fragment of its pathway.

1. 3-deoxy-D-arabino-heptulosonate 7-phosphate synthetase (DDPA), EC 2.5.1.54
   D-Erythrose 4-phosphate + H2O + Phosphoenolpyruvate => 2-Dehydro-3-deoxy-D-arabino-heptonate 7-phosphate + Phosphate  (cytosol)
   Genes: WP_028579468.1

2. 3-dehydroquinate synthase (DHQS), EC 4.2.3.4
   2-Dehydro-3-deoxy-D-arabino-heptonate 7-phosphate => 3-Dehydroquinate + Phosphate  (cytosol)
   Genes: WP_028579039.1 or WP_035276030.1

3. 3-dehydroquinate dehydratase, irreversible (DHQTi), EC 4.2.1.10
   3-Dehydroquinate => 3-Dehydroshikimate + H2O  (cytosol)

4. Shikimate dehydrogenase (SHK3Dr), EC 1.1.1.282
   3-Dehydroshikimate + H+ + NADPH <=> NADP+ + Shikimate  (cytosol)
   Genes: WP_028579157.1 or WP_028579535.1

5. Shikimate kinase (SHKK), EC 2.7.1.71
   ATP + Shikimate => ADP + H+ + Shikimate 5-phosphate  (cytosol)
   Genes: WP_028579039.1 or WP_028582425.1 or WP_028582709.1 or WP_035273820.1

6. 3-phosphoshikimate 1-carboxyvinyltransferase (PSCVT), EC 2.5.1.19
   Phosphoenolpyruvate + Shikimate 5-phosphate <=> 5-O-(1-Carboxyvinyl)-3-phosphoshikimate + Phosphate  (cytosol)
   Genes: WP_028579536.1

7. Chorismate synthase (CHORS), EC 4.2.3.5
   5-O-(1-Carboxyvinyl)-3-phosphoshikimate => Chorismate + Phosphate  (cytosol)
   Genes: WP_028581490.1

8. Anthranilate synthase (ANS), EC 4.1.3.27
   Chorismate + L-Glutamine => Anthranilate + L-Glutamate + H+ + Pyruvate  (cytosol)
   Genes: WP_028579393.1 or (WP_028579392.1 and WP_028579393.1) or (WP_028579393.1 and WP_035273255.1)

9. Anthranilate phosphoribosyltransferase (ANPRT), EC 2.4.2.18
   Anthranilate + 5-Phospho-alpha-D-ribose 1-diphosphate => Diphosphate + N-(5-Phospho-D-ribosyl)anthranilate  (cytosol)
   Genes: WP_028579393.1 or WP_028579394.1 or WP_028581746.1

10. Phosphoribosylanthranilate isomerase (irreversible) (PRAIi), EC 5.3.1.24
   N-(5-Phospho-D-ribosyl)anthranilate => 1-(2-Carboxyphenylamino)-1-deoxy-D-ribulose 5-phosphate  (cytosol)
   Genes: WP_028579396.1

11. Indole-3-glycerol-phosphate synthase (IGPS), EC 4.1.1.48
   1-(2-Carboxyphenylamino)-1-deoxy-D-ribulose 5-phosphate + H+ => C'-(3-Indolyl)-glycerol 3-phosphate + CO2 + H2O  (cytosol)
   Genes: WP_028579395.1

12. Tryptophan synthase (indoleglycerol phosphate) (TRPS1), EC 4.2.1.20
   C'-(3-Indolyl)-glycerol 3-phosphate + L-Serine => Glyceraldehyde 3-phosphate + H2O + L-Tryptophan  (cytosol)
   Genes: WP_028581642.1 or (WP_028581642.1 and WP_028581643.1) or (WP_028581643.1 and WP_028582664.1)

13. Tryptophan synthase (indoleglycerol phosphate) (TRPS3), EC 4.2.1.20
   C'-(3-Indolyl)-glycerol 3-phosphate => Glyceraldehyde 3-phosphate + Indole  (cytosol)
   Genes: WP_028581643.1 or (WP_028581643.1 and WP_028582664.1)

14. Tryptophan synthase (indole) (TRPS2), EC 4.2.1.20
   Indole + L-Serine => H2O + L-Tryptophan  (cytosol)
   Genes: WP_028581642.1 or (WP_028581643.1 and WP_028582664.1)

15. Phenylalanine transaminase (PHETA1), EC 2.6.1.9
   2-Oxoglutarate + L-Phenylalanine <=> L-Glutamate + Phenylpyruvate  (cytosol)
   Genes: WP_028579910.1 or WP_028580103.1 or WP_028580825.1 or WP_028582011.1 or WP_028582304.1 or WP_028582559.1 or WP_035275908.1 or WP_051309168.1

16. Tyrosine transaminase (TYRTA), EC 2.6.1.1, 2.6.1.5, 2.6.1.57
   2-Oxoglutarate + L-Tyrosine <=> 3-(4-Hydroxyphenyl)pyruvate + L-Glutamate  (cytosol)
   Genes: WP_028579910.1 or WP_028580103.1 or WP_028580825.1 or WP_028582011.1 or WP_028582304.1 or WP_028582559.1 or WP_035275908.1 or WP_051309168.1

17. Indolepyruvate ferredoxin oxidoreductase (hydroxyphenylpyvurate) (IOR3b)
   3-(4-Hydroxyphenyl)pyruvate + CoA + Ferredoxin (oxidized form 4:2) <=> CO2 + H+ + 4 Hydroxyphenylacetyl CoA C29H42N7O18P3S + Ferredoxin (reduced form 4:2)  (cytosol)
   Genes: WP_028578892.1 and WP_084813378.1

18. Indolepyruvate ferredoxin oxidoreductase (phenylpyvurate) (IOR2b)
   CoA + Phenylpyruvate + Ferredoxin (oxidized form 4:2) <=> CO2 + H+ + Phenylacetyl-CoA + Ferredoxin (reduced form 4:2)  (cytosol)
   Genes: WP_028578892.1 and WP_084813378.1

19. Indolepyruvate ferredoxin oxidoreductase (IORb)
   CoA + Indolepyruvate + Ferredoxin (oxidized form 4:2) <=> CO2 + H+ + Ferredoxin (reduced form 4:2) + S-2-(indol-3-yl)acetyl-CoA  (cytosol)
   Genes: WP_028578892.1 and WP_084813378.1

20. Chorismate mutase (CHORM), EC 5.4.99.5
   Chorismate => Prephenate  (cytosol)
   Genes: WP_028582005.1

21. Prephenate dehydrogenase (PPND), EC 1.3.1.12
   NAD+ + Prephenate => 3-(4-Hydroxyphenyl)pyruvate + CO2 + NADH  (cytosol)
   Genes: WP_028581289.1

22. Prephenate dehydratase (PPNDH), EC 4.2.1.91
   H+ + Prephenate => CO2 + H2O + Phenylpyruvate  (cytosol)
   Genes: WP_028580218.1 or WP_028582005.1

23. Indole 3 pyruvate decarboxylase (INDPYRD), EC 4.1.1.74
   H+ + Indolepyruvate <=> CO2 + Indole 3 acetaldehyde  (cytosol)
   Genes: WP_028581850.1